A KEGG organism pathway
Organism: Coniophora puteana (Eukaryotes > Fungi > Basidiomycetes > Agaricomycetes)
Genes are placed on KEGG's reference pathway by orthology. The organism may not use every step.

Reaction sequence 1:
(1) 2-Oxoglutarate + Acetyl-CoA => (R)-2-Hydroxybutane-1,2,4-tricarboxylate. Acetyl-CoA + H2O + 2-Oxoglutarate <=> (R)-2-Hydroxybutane-1,2,4-tricarboxylate + CoA (R00271, EC 2.3.3.14). Catalysed by homocitrate synthase: CONPUDRAFT_80635.
(2) (R)-2-Hydroxybutane-1,2,4-tricarboxylate <=> (Z)-But-1-ene-1,2,4-tricarboxylate. (R)-2-Hydroxybutane-1,2,4-tricarboxylate <=> (Z)-But-1-ene-1,2,4-tricarboxylate + H2O (R03444, EC 4.2.1.-). Catalysed by homoaconitase: CONPUDRAFT_78822.
(3) (Z)-But-1-ene-1,2,4-tricarboxylate <=> Homoisocitrate. Homoisocitrate <=> (Z)-But-1-ene-1,2,4-tricarboxylate + H2O (R04371, EC 4.2.1.36). Catalysed by homoaconitate hydratase: CONPUDRAFT_119840.
(4) Homoisocitrate <=> 2-Oxoadipate. Homoisocitrate + NAD+ <=> 2-Oxoadipate + CO2 + NADH + H+ (R01934, EC 1.1.1.87). Catalysed by homoisocitrate dehydrogenase: CONPUDRAFT_64839.
(5) 2-Oxoadipate <=> L-2-Aminoadipate. L-2-Aminoadipate + 2-Oxoglutarate <=> 2-Oxoadipate + L-Glutamate (R01939, EC 2.6.1.39). Catalysed by aromatic amino acid aminotransferase I / 2-aminoadipate transaminase: CONPUDRAFT_140570.
(6) L-2-Aminoadipate => L-2-Aminoadipate adenylate. L-2-Aminoadipate + ATP <=> L-2-Aminoadipate adenylate + Diphosphate (R03098, EC 1.2.1.95). Catalysed by L-2-aminoadipate reductase: CONPUDRAFT_168209.
(7) L-2-Aminoadipate adenylate => alpha-Aminoadipoyl-S-acyl enzyme. L-2-Aminoadipate adenylate + Holo-Lys2 <=> alpha-Aminoadipoyl-S-acyl enzyme + AMP (R04863, EC 1.2.1.95). Catalysed by L-2-aminoadipate reductase: CONPUDRAFT_168209.
(8) alpha-Aminoadipoyl-S-acyl enzyme => L-2-Aminoadipate 6-semialdehyde. alpha-Aminoadipoyl-S-acyl enzyme + NADPH + H+ <=> L-2-Aminoadipate 6-semialdehyde + Holo-Lys2 + NADP+ (R04390, EC 1.2.1.95). Catalysed by L-2-aminoadipate reductase: CONPUDRAFT_168209.
(9) L-2-Aminoadipate 6-semialdehyde <=> N6-(L-1,3-Dicarboxypropyl)-L-lysine. N6-(L-1,3-Dicarboxypropyl)-L-lysine + NADP+ + H2O <=> L-Glutamate + L-2-Aminoadipate 6-semialdehyde + NADPH + H+ (R02315, EC 1.5.1.10). Catalysed by saccharopine dehydrogenase (NADP+, L-glutamate forming): CONPUDRAFT_168017; spermidine synthase / saccharopine dehydrogenase (NADP+, L-glutamate-forming): CONPUDRAFT_84267.
(10) N6-(L-1,3-Dicarboxypropyl)-L-lysine <=> L-Lysine. N6-(L-1,3-Dicarboxypropyl)-L-lysine + NAD+ + H2O <=> L-Lysine + 2-Oxoglutarate + NADH + H+ (R00715, EC 1.5.1.7). Catalysed by saccharopine dehydrogenase (NAD+, L-lysine forming): CONPUDRAFT_86509.

Further reactions:
- L-Aspartate => 4-Phospho-L-aspartate. ATP + L-Aspartate <=> ADP + 4-Phospho-L-aspartate (R00480, EC 2.7.2.4). Catalysed by aspartate kinase: CONPUDRAFT_160046.
- L-Homoserine <=> L-Aspartate 4-semialdehyde. L-Homoserine + NAD+ <=> L-Aspartate 4-semialdehyde + NADH + H+ (R01773, EC 1.1.1.3). Catalysed by homoserine dehydrogenase: CONPUDRAFT_138650.
- L-Homoserine <=> L-Aspartate 4-semialdehyde. L-Homoserine + NADP+ <=> L-Aspartate 4-semialdehyde + NADPH + H+ (R01775, EC 1.1.1.3). Catalysed by homoserine dehydrogenase: CONPUDRAFT_138650.

Compounds on the reference map, across all species:
Acetyl-CoA; 2-Oxoglutarate; L-Lysine; L-Aspartate; L-Homoserine; 2-Oxoadipate; L-Aspartate 4-semialdehyde; N6-(L-1,3-Dicarboxypropyl)-L-lysine; LL-2,6-Diaminoheptanedioate; meso-2,6-Diaminoheptanedioate; L-2-Aminoadipate; (R)-2-Hydroxybutane-1,2,4-tricarboxylate; 4-Phospho-L-aspartate; L-2-Amino-6-oxoheptanedioate; 2,3,4,5-Tetrahydrodipicolinate; (Z)-But-1-ene-1,2,4-tricarboxylate; L-2-Aminoadipate 6-semialdehyde; N6-Acetyl-LL-2,6-diaminoheptanedioate; N-Succinyl-LL-2,6-diaminoheptanedioate; N-Succinyl-2-L-amino-6-oxoheptanedioate; UDP-N-acetylmuramoyl-L-alanyl-gamma-D-glutamyl-meso-2,6-diaminopimelate; UDP-N-acetylmuramoyl-L-alanyl-D-glutamyl-6-carboxy-L-lysyl-D-alanyl-D-alanine; alpha-Aminoadipoyl-S-acyl enzyme; N-Acetyl-L-2-amino-6-oxopimelate; L-2-Aminoadipate adenylate; Homoisocitrate; L-Pyrrolysine; LysW-gamma-L-alpha-aminoadipate; LysW-gamma-L-alpha-aminoadipyl 6-phosphate; LysW-gamma-L-alpha-aminoadipate 6-semialdehyde; LysW-gamma-L-lysine; (2S,4S)-4-Hydroxy-2,3,4,5-tetrahydrodipicolinate; (2R,3R)-3-Methylornithine; (2R,3R)-3-Methylornithinyl-N6-lysine; (2R,3R)-3-Methylglutamyl-5-semialdehyde-N6-lysine

This pathway is Lysine biosynthesis - Coniophora puteana.
KEGG pathway cput00300
Class: Metabolism > Amino acid metabolism

Modules complete in this genome:
- Lysine biosynthesis, AAA pathway, 2-oxoglutarate => 2-aminoadipate => lysine (M00030)
- Lysine biosynthesis, 2-oxoglutarate => 2-oxoadipate (M00433)

Related pathways:
- Glycolysis / Gluconeogenesis; Citrate cycle (TCA cycle); Alanine, aspartate and glutamate metabolism; Glycine, serine and threonine metabolism; Lysine degradation; Pyruvate metabolism
